Clusters of the STRING functional association network
Organism: Arabidopsis thaliana

ESC/E(Z) complex, and Harbinger transposase-derived nuclease domain: AT3G30525, AT1G72275, F4ICS6_ARATH, F4IKG5_ARATH, F4K1D8_ARATH, T1G16.4, T32B20.20, F3F24.50, M820_ARATH, M240_ARATH, ALP1, MJC20.8, MPO12.6, Q9LK91_ARATH, F9G14.260, F22F7.12, F11F8_26
ESC/E(Z) complex: T1G16.4, ALP1, MPO12.6, F9G14.260, F11F8_26
Harbinger transposase-derived nuclease domain, and Reverse transcriptase, RNA-dependent DNA polymerase: AT3G30525, F4ICS6_ARATH, F4K1D8_ARATH, T32B20.20, F3F24.50, M820_ARATH, M240_ARATH, MJC20.8
Mixed, incl. Domain of unknown function DUF659, and Domain of unknown function DUF577: F4K8V7_ARATH, F4KCY3_ARATH, Q3E727_ARATH, MTG10.8, T15G18.140
Domain of unknown function DUF4220, and Zinc finger domain: F9C16.25, dl3580c, MFC19.15, MFC19.14, MFC19.13, T1E22.120
Myeloid leukemia factor, and DnaJ C terminal domain: F4L23.10, F20O9.160, F14D16.11, HSFA1E, T16O11.15
Mixed, incl. Protein of unknown function DUF724, and D-ala D-ala ligase C-terminus: AT3G08840, AT5G08005, DUF5, T17B22, Q5PP40_ARATH, F23F1.15, F26B6.2, MDF20.4, DUF10, DUF3, T7N9.15, K15C23.11
Mixed, incl. Protein of unknown function DUF724, and D-ala D-ala ligase C-terminus: AT3G08840, DUF5, Q5PP40_ARATH, F26B6.2, DUF10, DUF3, K15C23.11
Atos-like, C-terminal, and Protein of unknown function (DUF1677): F4K080_ARATH, Q6NNH0_ARATH, Q949N7_ARATH, Q9C576_ARATH, MEE6.18
Alpha/beta hydrolase family, and Alpha/beta hydrolase fold: T17B22.7, F1O17.3, MWD9.26, F9G14.280, F11F8_28
Mixed, incl. FAR1 DNA binding domain, and Protein FAM135: AT3G28785, AT3G29794, AT1G36085, AHL14, FHL, PAT01, F25I16.10, TRFL6, AVT1C, F13E7.16, AVT1I, F10M10.80, T20K18.200, MBG8.19, RVE2, TPS01, T9J22.19, F17H15.2, FRS2, TY1, FRS4, F17A22.24, MBG8.20, T27I1.1, K13P22.4, RLP6, MBG8_9, K21I16.4, MTG10.17, AIG2LA, MNF13.24, T9L24.41, FHY3, FRS10, F5M15.16, HON4, HAT, FRS7, MUG7, FRS8, F13G24.50, ZW18, F17A8.10, FRS5, FRS3
Mixed, incl. FAR1 DNA binding domain, and BED zinc finger: AT3G28785, AT3G29794, AT1G36085, AHL14, FHL, PAT01, F25I16.10, TRFL6, F13E7.16, T20K18.200, RVE2, TPS01, T9J22.19, FRS2, TY1, FRS4, F17A22.24, RLP6, MTG10.17, AIG2LA, MNF13.24, T9L24.41, FHY3, FRS10, F5M15.16, HON4, HAT, FRS7, MUG7, FRS8, F13G24.50, F17A8.10, FRS5, FRS3
Mixed, incl. MULE transposase domain, and Domain of unknown function DUF4371: AT3G29794, AHL14, F25I16.10, TRFL6, RVE2, FRS2, FRS4, F17A22.24, RLP6, MTG10.17, AIG2LA, MNF13.24, T9L24.41, FRS10, F5M15.16, HON4, FRS7, MUG7, FRS8, F13G24.50, F17A8.10, FRS5, FRS3
Mixed, incl. MULE transposase domain, and BED zinc finger: AHL14, F25I16.10, TRFL6, RVE2, FRS2, FRS4, MNF13.24, T9L24.41, FRS10, HON4, FRS7, MUG7, FRS8, F13G24.50
MULE transposase domain, and BED zinc finger: AHL14, F25I16.10, FRS4, FRS10, HON4, FRS7, MUG7, FRS8
Mixed, incl. Zinc finger, TTF-type, and Protein AIG2-like: AT3G29794, F17A22.24, MTG10.17, AIG2LA, F17A8.10, FRS3
Mostly uncharacterized, incl. BED zinc finger, and Protein FAR-RED ELONGATED HYPOCOTYL 1: AT3G28785, AT1G36085, FHL, PAT01, F13E7.16, T20K18.200, TPS01, T9J22.19, TY1, FHY3, HAT
Mixed, incl. Protein FAR-RED ELONGATED HYPOCOTYL 1, and Glycosyl hydrolases family 10, active site: AT3G28785, AT1G36085, FHL, F13E7.16, T20K18.200, FHY3
Mixed, incl. BED zinc finger, and Thioredoxin: PAT01, TPS01, T9J22.19, TY1, HAT
Mixed, incl. Protein FAM135, and METABOLIC NETWORK MODULATOR 1-like: F10M10.80, MBG8.19, MBG8.20, T27I1.1, K13P22.4, MBG8_9, ZW18
Mixed, incl. C-terminal to LisH motif., and Yippee family: F13I12.1, T30A10.60, RANBPM, T19D16.23, F13K3.9, F2N1.27, MUD21.5, 2MMP, GID8, ERF13, F16B3.9, F27I1.3, F7C8.140, T23J18.4, F11M15.21, T30A10.2, TPR3-2, PGSIP8, T30A10.100, PP2A5-2, F11B9.15, K19P17.11, WDS, WDR26, T1K7.1, Q9LJG5_ARATH, LECRK63, MAEA, T8K14.19, T13O15.4, T16O11.17, MZB10.2, PUP4, F27B13.190, RMD5, T29A15.230-2, T9I22.13, F9K20.9
CTLH/CRA C-terminal to LisH motif domain, and Yippee family: T30A10.60, RANBPM, MUD21.5, GID8, F16B3.9, F11M15.21, T30A10.2, T30A10.100, F11B9.15, K19P17.11, WDS, WDR26, MAEA, T8K14.19, T13O15.4, T16O11.17, F27B13.190, RMD5, T29A15.230-2, T9I22.13
CRA domain, and HDACs deacetylate histones: T30A10.60, RANBPM, GID8, F16B3.9, T30A10.2, T30A10.100, K19P17.11, WDS, WDR26, MAEA, T8K14.19, T13O15.4, T16O11.17, RMD5, T9I22.13
Mixed, incl. Endopeptidase Clp complex, and Protein of unknown function DUF760: MMB12.5, CLPX2, MZF18.6, T26I20.7, CLPD, clpP1, CLPX3, CLPF, CLPT2, T26J12.19, CLPR3, CLPR4, F14M2.10, CLPT1, EX1, CLPP4, F24D7.19, CLPC1, CLPX1, CLPP2, F3C3.6, F2G14.90, T1N15.6, Q9LS71_ARATH, MEB5.2, MNB8.2, CLPP5, CLPP6, CPLS1, CLPP3, CLPC2, CLPR1, CLPR2
CRA domain, and Yippee family: RANBPM, GID8, F16B3.9, T30A10.100, K19P17.11, WDR26, MAEA, T13O15.4, T16O11.17, RMD5
CRA domain: RANBPM, GID8, WDR26, MAEA, RMD5
Endopeptidase Clp complex, and Clp ATPase, C-terminal: CLPX2, CLPD, clpP1, CLPX3, CLPF, CLPT2, CLPR3, CLPR4, CLPT1, CLPP4, CLPC1, CLPX1, CLPP2, CLPP5, CLPP6, CPLS1, CLPP3, CLPC2, CLPR1, CLPR2
Endopeptidase Clp complex, and ATP-dependent Clp protease ATP-binding subunit CLPT1/2: CLPD, clpP1, CLPF, CLPT2, CLPR3, CLPR4, CLPT1, CLPP4, CLPX1, CLPP2, CLPP5, CPLS1, CLPP3, CLPR1, CLPR2
Mixed, incl. Response to jasmonic acid stimulus involved in jasmonic acid and ethylene-dependent systemic resistance, and S-locus-specific glycoprotein/EP1: F13I12.1, F13K3.9, F2N1.27, F7C8.140, TPR3-2, PGSIP8, PP2A5-2, Q9LJG5_ARATH, LECRK63, F9K20.9
Mixed, incl. S-locus-specific glycoprotein/EP1, and Hsp90 protein binding: F13I12.1, TPR3-2, PGSIP8, Q9LJG5_ARATH, F9K20.9
Mixed, incl. Response to jasmonic acid stimulus involved in jasmonic acid and ethylene-dependent systemic resistance, and Zinc finger, ZZ-type superfamily: F13K3.9, F2N1.27, F7C8.140, PP2A5-2, LECRK63
Mostly uncharacterized, incl. Sin3, C-terminal, and DNA binding, bending: B3H4Q2_ARATH, SNL4, M3E9.120, EML4, Q5XF13_ARATH, F17K4.100, Q8GX70_ARATH, WIP1, GTE5, F1C12.211, SLK2, ARO2, Q9LJN0_ARATH, F1O11.7, TRP2, DMP3, SNL5
Mixed, incl. Sin3, C-terminal, and DNA binding, bending: B3H4Q2_ARATH, SNL4, EML4, Q5XF13_ARATH, Q8GX70_ARATH, WIP1, GTE5, SLK2, ARO2, Q9LJN0_ARATH, TRP2, SNL5
Endopeptidase Clp complex: clpP1, CLPF, CLPR3, CLPR4, CLPT1, CLPP4, CLPP5, CLPP3, CLPR1, CLPR2
Sin3, C-terminal, and DNA binding, bending: SNL4, WIP1, GTE5, TRP2, SNL5
Mixed, incl. Protein of unknown function DUF1639, and Protein DMP: M3E9.120, F17K4.100, F1C12.211, F1O11.7, DMP3
Clp protease: clpP1, CLPR3, CLPR4, CLPR1, CLPR2
Mixed, incl. GDSL-like Lipase/Acylhydrolase, and Protein of unknown function DUF1005: MGN6.6, T9D9.3, T12H17.30, T27I1.4, F1K23.25, WDL6, CHX16, ARAB-1, JAL11, F5J6.6, Q6NLT4_ARATH, PLIP1, F5O24.10, F21J6.107, WDL1, F2H17.6-2, K18I23.2, MQO24.4, F23E12.120, F9K23.12, F25P22.2, MRN17.4, ATL50, GDL90_ARATH, KIN7J, K15I22.15, K24G6.13, MZF18.3, MDC12.14, MKD15.23, MKD15.22, F3I17.10, F1K23.19, PER4, ASG1, T21E2.10, K24A2.4, Q9LJM6_ARATH, GLIP4, F9P14.11, F2J10.8, NAC006, F21E1.1, EXLA3, F17I23.10, LTL1, F28J7.28, F1K23.16, F3C11.9, EXL5-2, CHAT, EXLA2, T28P6.3, GLIP2, GLIP3, F19G14.22, F28C11.13
GDSL-like Lipase/Acylhydrolase, and TPX2, C-terminal: MGN6.6, T9D9.3, F1K23.25, WDL6, ARAB-1, PLIP1, F5O24.10, WDL1, F2H17.6-2, K18I23.2, MQO24.4, F9K23.12, F25P22.2, MRN17.4, GDL90_ARATH, K24G6.13, MZF18.3, MDC12.14, F3I17.10, F1K23.19, T21E2.10, K24A2.4, GLIP4, F9P14.11, LTL1, F1K23.16, F3C11.9, T28P6.3, GLIP2, GLIP3, F19G14.22, F28C11.13
Mixed, incl. GDSL esterase/lipase GLIP1-5/GLL25, and Phospholipase A1 activity: MGN6.6, ARAB-1, PLIP1, F5O24.10, WDL1, K18I23.2, MQO24.4, K24G6.13, MZF18.3, F3I17.10, GLIP4, F9P14.11, LTL1, F1K23.16, T28P6.3, GLIP2, GLIP3, F19G14.22
